One subsystem of EMBL GEMs Thermicanus aegyptius DSM 12793, a genome-scale metabolic model of Thermicanus aegyptius DSM 12793: 92 reactions and 78 genes.
The model file names no subsystems; reactions are grouped by the subsystem or pathway that their identifiers have in BiGG, VMH, KEGG or MetaCyc, so a group may be only a fragment of its pathway.

1. 4-amino-4-deoxychorismate synthase, EC 2.6.1.85
   Chorismate + L-Glutamine → 4-amino-4-deoxychorismate + L-Glutamate  (cytosol)

2. 4-aminobenzoate synthase, EC 4.1.3.38
   4-amino-4-deoxychorismate → 4-Aminobenzoate + H+ + Pyruvate  (cytosol)
   Genes: WP_028987128.1

3. Dihydropteroate synthase, EC 2.5.1.15
   4-Aminobenzoate + 6-hydroxymethyl-dihydropterin pyrophosphate → Dihydropteroate + Diphosphate  (cytosol)
   Genes: WP_005583107.1

4. Dihydrofolate synthase, EC 6.3.2.17
   ATP + Dihydropteroate + L-Glutamate → ADP + 7,8-Dihydrofolate + H+ + Phosphate  (cytosol)
   Genes: WP_028987387.1 or WP_052329923.1

5. Dihydrofolate reductase, EC 1.5.1.3
   7,8-Dihydrofolate + H+ + NADPH ⇌ NADP+ + 5,6,7,8-Tetrahydrofolate  (cytosol)
   Genes: WP_005581834.1

6. 1-deoxy-D-xylulose 5-phosphate synthase, EC 2.2.1.7
   Glyceraldehyde 3-phosphate + H+ + Pyruvate → CO2 + 1-deoxy-D-xylulose 5-phosphate  (cytosol)
   Genes: WP_005584349.1

7. 1-deoxy-D-xylulose reductoisomerase, EC 1.1.1.267
   1-deoxy-D-xylulose 5-phosphate + H+ + NADPH → 2-C-methyl-D-erythritol 4-phosphate + NADP+  (cytosol)
   Genes: WP_028986594.1

8. 2-C-methyl-D-erythritol 4-phosphate cytidylyltransferase, EC 2.7.7.60
   2-C-methyl-D-erythritol 4-phosphate + CTP + H+ → 4-(cytidine 5'-diphospho)-2-C-methyl-D-erythritol + Diphosphate  (cytosol)
   Genes: WP_052330172.1

9. 4-(cytidine 5'-diphospho)-2-C-methyl-D-erythritol kinase, EC 2.7.1.148
   4-(cytidine 5'-diphospho)-2-C-methyl-D-erythritol + ATP → 2-phospho-4-(cytidine 5'-diphospho)-2-C-methyl-D-erythritol + ADP + H+  (cytosol)
   Genes: WP_039945551.1

10. 2-C-methyl-D-erythritol 2,4-cyclodiphosphate synthase, EC 4.6.1.12
   2-phospho-4-(cytidine 5'-diphospho)-2-C-methyl-D-erythritol → 2-C-methyl-D-erythritol 2,4-cyclodiphosphate + CMP  (cytosol)
   Genes: WP_039944578.1

11. 2C-methyl-D-erythritol 2,4 cyclodiphosphate dehydratase
   2-C-methyl-D-erythritol 2,4-cyclodiphosphate + NADH → 1-hydroxy-2-methyl-2-(E)-butenyl 4-diphosphate + H2O + NAD+  (cytosol)
   Genes: WP_028986596.1

12. 1-hydroxy-2-methyl-2-(E)-butenyl 4-diphosphate reductase (dmpp), EC 1.17.1.2
   H+ + 1-hydroxy-2-methyl-2-(E)-butenyl 4-diphosphate + NADH → Dimethylallyl diphosphate + H2O + NAD+  (cytosol)
   Genes: WP_005587752.1 or WP_028986645.1

13. Dimethylallyltranstransferase, EC 2.5.1.1
   Dimethylallyl diphosphate + Isopentenyl diphosphate → Geranyl diphosphate + Diphosphate  (cytosol)
   Genes: WP_028987017.1

14. Geranyltranstransferase, EC 2.5.1.10
   Geranyl diphosphate + Isopentenyl diphosphate → Farnesyl diphosphate + Diphosphate  (cytosol)
   Genes: WP_028987017.1

15. Heme O synthase, EC 2.5.1.-
   Farnesyl diphosphate + H2O + Protoheme → Heme O + Diphosphate  (cytosol)
   Genes: WP_028988144.1

16. Octaprenyl pyrophosphate synthase, EC 2.5.1.90
   Farnesyl diphosphate + 5 Isopentenyl diphosphate → All-trans-Octaprenyl diphosphate + 5 Diphosphate  (cytosol)

17. 1,4-dihydroxy-2-naphthoate octaprenyltransferase, EC 2.5.1.74
   1,4-Dihydroxy-2-naphthoate + H+ + All-trans-Octaprenyl diphosphate → 2-Demethylmenaquinol 8 + CO2 + Diphosphate  (cytosol)
   Genes: WP_005588872.1 and WP_028986658.1

18. S-adenosylmethione:2-demthylmenaquinole methyltransferase (menaquinone 8), EC 2.1.1.163
   2-Demethylmenaquinol 8 + S-Adenosyl-L-methionine → S-Adenosyl-L-homocysteine + H+ + Menaquinol 8  (cytosol)
   Genes: WP_028986903.1 or WP_084213481.1 or WP_084213555.1

19. 1-hydroxy-2-methyl-2-(E)-butenyl 4-diphosphate reductase (ipdp), EC 1.17.1.2
   H+ + 1-hydroxy-2-methyl-2-(E)-butenyl 4-diphosphate + NADH → H2O + Isopentenyl diphosphate + NAD+  (cytosol)
   Genes: WP_005587752.1 or WP_028986645.1

20. Thiazole phosphate synthesis
   ATP + L-Cysteine + 1-deoxy-D-xylulose 5-phosphate + L-Tyrosine → 4-Methyl-5-(2-phosphoethyl)-thiazole + L-Alanine + AMP + CO2 + H+ + H2O + Diphosphate + 4-Hydroxy-benzyl alcohol  (cytosol)
   Genes: WP_028987734.1 and WP_052329678.1

21. Thiamine-phosphate diphosphorylase, EC 2.5.1.3
   2-Methyl-4-amino-5-hydroxymethylpyrimidine diphosphate + 4-Methyl-5-(2-phosphoethyl)-thiazole + H+ → Diphosphate + Thiamin monophosphate  (cytosol)
   Genes: WP_005588778.1

22. Thiamine-phosphate kinase, EC 2.7.4.16
   ATP + Thiamin monophosphate → ADP + Thiamine diphosphate  (cytosol)

23. Glutamyl-tRNA synthetase, EC 6.1.1.24
   ATP + L-Glutamate + TRNA (Glu) → AMP + L-Glutamyl-tRNA(Glu) + Diphosphate  (cytosol)
   Genes: WP_028986288.1 or WP_028988510.1

24. Glutamyl-tRNA reductase, EC 1.2.1.70
   L-Glutamyl-tRNA(Glu) + H+ + NADPH → L-Glutamate 1-semialdehyde + NADP+ + TRNA (Glu)  (cytosol)
   Genes: WP_005581741.1

25. Glutamate-1-semialdehyde aminotransferase, EC 5.4.3.8
   L-Glutamate 1-semialdehyde ⇌ 5-Amino-4-oxopentanoate  (cytosol)
   Genes: WP_028986352.1 or WP_028987477.1

26. Porphobilinogen synthase, EC 4.2.1.24
   2 5-Amino-4-oxopentanoate → H+ + 2 H2O + Porphobilinogen  (cytosol)
   Genes: WP_005581737.1

27. Hydroxymethylbilane synthase, EC 4.3.1.8
   H2O + 4 Porphobilinogen → Hydroxymethylbilane + 4 Ammonium  (cytosol)
   Genes: WP_028987491.1

28. Uroporphyrinogen-III synthase, EC 4.2.1.75
   Hydroxymethylbilane → H2O + Uroporphyrinogen III  (cytosol)
   Genes: WP_005581738.1

29. Uroporphyrinogen decarboxylase (uroporphyrinogen III), EC 4.1.1.37
   4 H+ + Uroporphyrinogen III → 4 CO2 + Coproporphyrinogen III  (cytosol)
   Genes: WP_028988401.1

30. Coproporphyrinogen oxidase (O2 required), EC 1.3.3.3
   Coproporphyrinogen III + 2 H+ + O2 → 2 CO2 + 2 H2O + Protoporphyrinogen IX  (cytosol)
   Genes: WP_028987119.1 or WP_084213499.1

31. Protoporphyrinogen oxidase (aerobic), EC 1.3.3.4
   1.5 O2 + Protoporphyrinogen IX → 3 H2O + Protoporphyrin  (cytosol)
   Genes: WP_028988399.1 or WP_039944545.1

32. Ferrochelatase, EC 4.99.1.1
   Fe2+ + Protoporphyrin → 2 H+ + Protoheme  (cytosol)
   Genes: WP_028988400.1

33. S-adenosylmethione:2-demethylmenaquinone methyltransferase
   2-Demethylmenaquinone 8 + S-Adenosyl-L-methionine → S-Adenosyl-L-homocysteine + H+ + Menaquinone 8  (cytosol)
   Genes: WP_084213481.1

34. L-aspartate oxidase
   L-Aspartate + Menaquinone 8 → H+ + Iminoaspartate + Menaquinol 8  (cytosol)
   Genes: WP_028988293.1

35. Quinolinate synthase, EC 2.5.1.72
   Dihydroxyacetone phosphate + Iminoaspartate → 2 H2O + Phosphate + Quinolinate  (cytosol)
   Genes: WP_028988291.1

36. Nicotinate-nucleotide diphosphorylase (carboxylating), EC 2.4.2.19
   2 H+ + 5-Phospho-alpha-D-ribose 1-diphosphate + Quinolinate → CO2 + Nicotinate D-ribonucleotide + Diphosphate  (cytosol)
   Genes: WP_028988292.1

37. Aspartate 1-decarboxylase, EC 4.1.1.15
   L-Aspartate + H+ → Beta-Alanine + CO2  (cytosol)
   Genes: WP_028987075.1

38. Pantothenate synthase, EC 6.3.2.1
   Beta-Alanine + ATP + (R)-Pantoate → AMP + H+ + (R)-Pantothenate + Diphosphate  (cytosol)
   Genes: WP_052329852.1

39. Pantothenate kinase, EC 2.7.1.33
   ATP + (R)-Pantothenate → D-4'-Phosphopantothenate + ADP + H+  (cytosol)
   Genes: WP_028988494.1

40. Phosphopantothenate-cysteine ligase, EC 6.3.2.5
   D-4'-Phosphopantothenate + CTP + L-Cysteine → N-((R)-4-Phosphopantothenoyl)-L-cysteine + CMP + H+ + Diphosphate  (cytosol)
   Genes: WP_028986943.1

41. Phosphopantothenoylcysteine decarboxylase, EC 4.1.1.36
   N-((R)-4-Phosphopantothenoyl)-L-cysteine + H+ → CO2 + Pantetheine 4'-phosphate  (cytosol)
   Genes: WP_028986943.1

42. Pantetheine-phosphate adenylyltransferase, EC 2.7.7.3
   ATP + H+ + Pantetheine 4'-phosphate → Dephospho-CoA + Diphosphate  (cytosol)
   Genes: WP_005586790.1

43. Dephospho-CoA kinase, EC 2.7.1.24
   ATP + Dephospho-CoA → ADP + CoA + H+  (cytosol)
   Genes: WP_005583318.1

44. L-aspartate oxidase
   L-Aspartate + Ubiquinone-8 → H+ + Iminoaspartate + Ubiquinol-8  (cytosol)
   Genes: WP_028988293.1

45. L-aspartate oxidase, EC 1.5.99
   L-Aspartate + Fumarate → H+ + Iminoaspartate + Succinate  (cytosol)
   Genes: WP_028988293.1

46. L-aspartate oxidase, EC 1.4.3.16
   L-Aspartate + O2 → H+ + Hydrogen peroxide + Iminoaspartate  (cytosol)
   Genes: WP_028988293.1

47. Cyclic pyranopterin monophosphate synthase, EC 4.1.99.18
   GTP + H2O → Cyclic pyranopterin monophosphate + Diphosphate  (cytosol)

48. Molybdopterin synthase
   Cyclic pyranopterin monophosphate + Cu2+ + 2 MoaD Protein with thiocarboxylate → 5 H+ + 2 MoaD Protein with carboxylate + Molybdopterin  (cytosol)

49. Molybdopterin synthase sulfurylase
   ATP + H+ + MoaD Protein with carboxylate → MoaD Protein with bound AMP + Diphosphate  (cytosol)
   Genes: WP_028987122.1

50. MoaD sulfuration (nadh, assumed)
   IscS with bound sulfur + MoaD Protein with bound AMP + NADH → AMP + IscS sulfur acceptor protein + MoaD Protein with thiocarboxylate + NAD+  (cytosol)

51. ISC Cysteine desulfuration
   L-Cysteine + IscS sulfur acceptor protein → L-Alanine + IscS with bound sulfur  (cytosol)
   Genes: WP_028987124.1

52. Molybdopterin adenylyltransferase, EC 2.7.7.75
   ATP + H+ + Molybdopterin → Adenylated molybdopterin + Diphosphate  (cytosol)
   Genes: WP_028986211.1

53. Bis-molybdenum cofactor synthase
   Molybdenum cofactor + Adenylated molybdopterin → AMP + Bis-molybdenum cofactor + Cu2+  (cytosol)
   Genes: WP_028987219.1 or WP_028987241.1

54. Bis-molybdopterin guanine dinucleotide synthase (single GDP)
   Bis-molybdenum cofactor + GTP + H+ → Bis-molybdopterin mono-guanine dinucleotide + Diphosphate  (cytosol)
   Genes: WP_084213471.1

55. Bis-molybdopterin guanine dinucleotide synthase
   Bis-molybdopterin mono-guanine dinucleotide + GTP + H+ → Bis-molybdopterin guanine dinucleotide + Diphosphate  (cytosol)
   Genes: WP_084213471.1

56. Molybdenum cofactor synthase
   2 H+ + Molybdate + Adenylated molybdopterin → AMP + Cu2+ + H2O + Molybdenum cofactor  (cytosol)
   Genes: WP_028987219.1 or WP_028987241.1

57. 3,4-Dihydroxy-2-butanone-4-phosphate synthase, EC 4.1.99.12
   D-Ribulose 5-phosphate → 3,4-dihydroxy-2-butanone 4-phosphate + Formate + H+  (cytosol)
   Genes: WP_028988170.1

58. Riboflavin synthase, EC 2.5.1.78
   4-(1-D-Ribitylamino)-5-aminouracil + 3,4-dihydroxy-2-butanone 4-phosphate → 6,7-Dimethyl-8-(1-D-ribityl)lumazine + 2 H2O + Phosphate  (cytosol)
   Genes: WP_005583690.1 or (WP_005583690.1 and WP_028988171.1)

59. Riboflavin synthase, EC 2.5.1.9
   2 6,7-Dimethyl-8-(1-D-ribityl)lumazine → 4-(1-D-Ribitylamino)-5-aminouracil + Riboflavin  (cytosol)
   Genes: WP_005583690.1 or (WP_005583690.1 and WP_028988171.1)

60. Riboflavin kinase, EC 2.7.1.26
   ATP + Riboflavin → ADP + FMN + H+  (cytosol)
   Genes: WP_028986602.1

61. FMN adenylyltransferase, EC 2.7.7.2
   ATP + FMN + H+ → FAD + Diphosphate  (cytosol)
   Genes: WP_028986602.1

62. FMN reductase, EC 1.5.1.42
   FMN + H+ + NADH → Reduced FMN + NAD+  (cytosol)
   Genes: WP_028986369.1

63. FAD reductase, EC 1.5.1.45
   FAD + H+ + NADH → FADH2 + NAD+  (cytosol)
   Genes: WP_005587760.1

64. Glutathione oxidoreductase, EC 1.8.1.7
   Oxidized glutathione + H+ + NADPH ⇌ 2 Reduced glutathione + NADP+  (cytosol)

65. GTP cyclohydrolase I, EC 3.5.4.16
   GTP + H2O → 2-Amino-4-hydroxy-6-(erythro-1,2,3-trihydroxypropyl)dihydropteridine triphosphate + Formate + H+  (cytosol)
   Genes: WP_005586276.1 or WP_005588879.1

66. Dihydroneopterin triphosphate pyrophosphatase, EC 3.6.1.67
   2-Amino-4-hydroxy-6-(erythro-1,2,3-trihydroxypropyl)dihydropteridine triphosphate + H2O → Dihydroneopterin monophosphate + H+ + Diphosphate  (cytosol)
   Genes: WP_005586529.1 or WP_028986618.1 or WP_028987965.1

67. Dihydroneopterin monophosphate dephosphorylase, EC 3.6.1.-
   Dihydroneopterin monophosphate + H2O → Dihydroneopterin + Phosphate  (cytosol)
   Genes: WP_028986618.1 or WP_028987965.1

68. Dihydroneopterin aldolase reversible, EC 4.1.2.25
   Dihydroneopterin ⇌ 6-hydroxymethyl dihydropterin + Glycolaldehyde  (cytosol)
   Genes: WP_005584932.1

69. 6-hydroxymethyl-dihydropterin pyrophosphokinase, EC 2.7.6.3
   6-hydroxymethyl dihydropterin + ATP → 6-hydroxymethyl-dihydropterin pyrophosphate + AMP + H+  (cytosol)
   Genes: WP_028988498.1

70. GTP cyclohydrolase II (25drapp), EC 3.5.4.25
   GTP + 3 H2O → 2,5-Diamino-6-(ribosylamino)-4-(3H)-pyrimidinone 5'-phosphate + Formate + 2 H+ + Diphosphate  (cytosol)
   Genes: WP_028988170.1

71. Diaminohydroxyphosphoribosylaminopryrimidine deaminase (25drapp), EC 3.5.4.26
   2,5-Diamino-6-(ribosylamino)-4-(3H)-pyrimidinone 5'-phosphate + H+ + H2O → 5-Amino-6-(5'-phosphoribosylamino)uracil + Ammonium  (cytosol)
   Genes: WP_028988172.1

72. 5-amino-6-(5-phosphoribosylamino)uracil reductase, EC 1.1.1.193
   5-Amino-6-(5'-phosphoribosylamino)uracil + H+ + NADPH → 5-Amino-6-(5'-phosphoribitylamino)uracil + NADP+  (cytosol)
   Genes: WP_028988172.1

73. Pyrimidine phosphatase, EC 3.1.3.-
   5-Amino-6-(5'-phosphoribitylamino)uracil + H2O → 4-(1-D-Ribitylamino)-5-aminouracil + Phosphate  (cytosol)

74. GTP diphosphokinase, EC 2.7.6.5
   ATP + GTP → AMP + Guanosine 3'-diphosphate 5'-triphosphate + H+  (cytosol)
   Genes: WP_005582962.1

75. Guanosine 3'-diphosphate 5'-triphosphate 3'-diphosphatase, EC 3.1.7.2
   Guanosine 3'-diphosphate 5'-triphosphate + H2O → GTP + Diphosphate  (cytosol)

76. Hydroxymethylpyrimidine kinase (ATP), EC 2.7.1.49
   4-Amino-5-hydroxymethyl-2-methylpyrimidine + ATP → 4-Amino-2-methyl-5-phosphomethylpyrimidine + ADP + H+  (cytosol)

77. Phosphomethylpyrimidine kinase, EC 2.7.4.7
   4-Amino-2-methyl-5-phosphomethylpyrimidine + ATP → 2-Methyl-4-amino-5-hydroxymethylpyrimidine diphosphate + ADP  (cytosol)

78. 2-Methyl-4-amino-5-hydroxymethylpyrimidine diphosphatase
   2-Methyl-4-amino-5-hydroxymethylpyrimidine diphosphate + H2O → 4-Amino-2-methyl-5-phosphomethylpyrimidine + H+ + Phosphate  (cytosol)
   Genes: WP_028988310.1

79. 3-methyl-2-oxobutanoate hydroxymethyltransferase, EC 2.1.2.11
   3-Methyl-2-oxobutanoate + H2O + 5,10-Methylenetetrahydrofolate → 2-Dehydropantoate + 5,6,7,8-Tetrahydrofolate  (cytosol)
   Genes: WP_028987076.1

80. 2-dehydropantoate 2-reductase, EC 1.1.1.169
   2-Dehydropantoate + H+ + NADPH → NADP+ + (R)-Pantoate  (cytosol)
   Genes: WP_005584136.1

81. NAD diphosphatase, EC 3.6.1.9
   H2O + NAD+ → AMP + 2 H+ + NMN  (cytosol)
   Genes: WP_028986251.1

82. Nicotinamide-nucleotide adenylyltransferase, EC 2.7.7.18
   ATP + H+ + NMN → NAD+ + Diphosphate  (cytosol)
   Genes: WP_028987154.1

83. NAD kinase, EC 2.7.1.23
   ATP + NAD+ → ADP + H+ + NADP+  (cytosol)
   Genes: WP_028987975.1

84. NAD synthase (nh3), EC 6.3.1.5
   ATP + Deamino-NAD+ + Ammonium → AMP + H+ + NAD+ + Diphosphate  (cytosol)
   Genes: WP_028987373.1

85. Nicotinamidase, EC 3.5.1.19
   H2O + Nicotinamide → Nicotinate + Ammonium  (cytosol)
   Genes: WP_005586452.1

86. Naphthoate synthase, EC 4.1.3.36
   O-Succinylbenzoyl-CoA → CoA + 1,4-Dihydroxy-2-naphthoate  (cytosol)

87. D-alanine transaminase
   D-Alanine + Pyridoxal 5'-phosphate → Pyridoxamine 5'-phosphate + Pyruvate  (cytosol)

88. Hypothetical enyme, EC 3.1.3.74
   H2O + Pyridoxamine 5'-phosphate → Phosphate + Pyridoxamine  (cytosol)
   Genes: WP_028988003.1

89. Pyridoxamine kinase, EC 2.7.1.35
   ATP + Pyridoxamine → ADP + H+ + Pyridoxamine 5'-phosphate  (cytosol)

90. Pyridoxamine 5'-phosphate oxidase, EC 1.4.3.5
   H2O + O2 + Pyridoxamine 5'-phosphate → Hydrogen peroxide + Ammonium + Pyridoxal 5'-phosphate  (cytosol)
   Genes: WP_005586468.1

91. Iron-sulfur cluster damage (peroxide, spontaneous)
   2 [4Fe-4S] iron-sulfur cluster + 2 H+ + Hydrogen peroxide → 2 [3Fe-4S] damaged iron-sulfur cluster + 2 Fe3+ + 2 H2O  (cytosol)
   Genes: none (spontaneous)

92. Iron-sulfur cluster repair
   [3Fe-4S] damaged iron-sulfur cluster + Fe2+ → [4Fe-4S] iron-sulfur cluster  (cytosol)
   Genes: WP_005586409.1

Subsystem: Cofactor and Prosthetic Group Biosynthesis